Lipoprotein biosynthesis (N-acyl transfer) in Candidatus Bodocaedibacter vickermanii

Class: Protein modification. Proteins placed by automatic annotation (unreviewed entries).

Member: apolipoprotein N-acyltransferase (EC 2.3.1.269). Genes: lnt (CPBP_01083, A0A7L9RUP6)
  N-terminal S-1,2-diacyl-sn-glyceryl-L-cysteinyl-[lipoprotein] + a glycerophospholipid = N-acyl-S-1,2-diacyl-sn-glyceryl-L-cysteinyl-[lipoprotein] + a 2-acyl-sn-glycero-3-phospholipid + H(+) [RHEA:48228]
